Clusters of the STRING functional association network
Organism: Selaginella moellendorffii

Macromolecule depalmitoylation, and Glycosyl-transferase family 4: D8RAS7_SELML, D8RG49_SELML, D8RH62_SELML, GT4A3, D8RQC5_SELML, D8RVZ7_SELML, D8S6A7_SELML, D8S7R2_SELML, D8S9L6_SELML, D8T429_SELML, D8TDD2_SELML
Palmitoyl hydrolase activity, and Phospholipase/Carboxylesterase: D8RQC5_SELML, D8RVZ7_SELML, D8S6A7_SELML, D8S7R2_SELML, D8T429_SELML, D8TDD2_SELML
Macromolecule depalmitoylation, and Glycosyl transferases group 1: D8RAS7_SELML, D8RG49_SELML, D8RH62_SELML, GT4A3, D8S9L6_SELML
Cytosolic small ribosomal subunit: D8QQ36_SELML, D8QQW0_SELML, D8QXW6_SELML, D8QYU4_SELML, D8REI3_SELML, D8RPG1_SELML, D8RRX8_SELML, D8S0D7_SELML, D8SF09_SELML, D8ST66_SELML
Mixed, incl. Mur ligase, C-terminal, and Lipid A metabolic process: D8QQE9_SELML, D8QQP3_SELML, D8QQV8_SELML, D8QR27_SELML, D8QSW6_SELML, D8QSX4_SELML, D8QUJ6_SELML, D8QVS5_SELML, D8QX63_SELML, GT19A1, D8R0A1_SELML, D8R248_SELML, D8R5P1_SELML, D8R7V8_SELML, D8R824_SELML, D8R888_SELML, D8R8I6_SELML, D8RBF3_SELML, D8RDE2_SELML, D8RG03_SELML, D8RIT3_SELML, D8RNK3_SELML, D8RSB4_SELML, D8RZJ6_SELML, D8S2P4_SELML, D8SD42_SELML, D8SF52_SELML, D8SH94_SELML, D8SHE4_SELML, D8SKZ4_SELML, D8SKZ9_SELML, GT28A1, D8SPF8_SELML, D8SPM3_SELML, D8SRQ9_SELML, D8SWZ6_SELML, D8SXS5_SELML, D8SZN0_SELML, D8T1B0_SELML, D8T4B3_SELML, D8T5N1_SELML, D8T6G4_SELML, D8T6M5_SELML
Mixed, incl. Mur ligase, C-terminal, and Lipid A metabolic process: D8QQE9_SELML, D8QQP3_SELML, D8QQV8_SELML, D8QSW6_SELML, D8QUJ6_SELML, D8QVS5_SELML, D8QX63_SELML, GT19A1, D8R0A1_SELML, D8R5P1_SELML, D8R824_SELML, D8R888_SELML, D8R8I6_SELML, D8RBF3_SELML, D8RDE2_SELML, D8RIT3_SELML, D8RNK3_SELML, D8RSB4_SELML, D8RZJ6_SELML, D8SD42_SELML, D8SF52_SELML, D8SH94_SELML, D8SHE4_SELML, D8SKZ4_SELML, D8SKZ9_SELML, GT28A1, D8SRQ9_SELML, D8SXS5_SELML, D8SZN0_SELML, D8T1B0_SELML, D8T5N1_SELML, D8T6G4_SELML, D8T6M5_SELML
Mixed, incl. Mur ligase, C-terminal, and Glycosyl transferase family 4: D8QQE9_SELML, D8QVS5_SELML, D8R0A1_SELML, D8R8I6_SELML, D8RBF3_SELML, D8RDE2_SELML, D8RIT3_SELML, D8RNK3_SELML, D8RSB4_SELML, D8RZJ6_SELML, D8SF52_SELML, D8SKZ4_SELML, D8SKZ9_SELML, GT28A1, D8SRQ9_SELML, D8SXS5_SELML, D8SZN0_SELML, D8T6G4_SELML, D8T6M5_SELML
Mixed, incl. Mur ligase family, catalytic domain, and UDP-N-acetylenolpyruvoylglucosamine reductase: D8QQE9_SELML, D8QVS5_SELML, D8R0A1_SELML, D8R8I6_SELML, D8RBF3_SELML, D8RIT3_SELML, D8RNK3_SELML, D8RZJ6_SELML, GT28A1, D8SXS5_SELML, D8SZN0_SELML
Mur ligase family, catalytic domain, and UDP-N-acetylenolpyruvoylglucosamine reductase: D8QQE9_SELML, D8R0A1_SELML, D8RIT3_SELML, D8RNK3_SELML, GT28A1
Phospho-N-acetylmuramoyl-pentapeptide transferase, and UDP-N-acetylglucosamine 1-carboxyvinyltransferase: D8RDE2_SELML, D8SF52_SELML, D8SKZ9_SELML, D8SRQ9_SELML, D8T6G4_SELML
Lipid A metabolic process, and KpsF-like, SIS domain: D8QQP3_SELML, D8QQV8_SELML, D8QSW6_SELML, D8QUJ6_SELML, GT19A1, D8R5P1_SELML, D8R824_SELML, D8R888_SELML, D8SD42_SELML, D8SH94_SELML, D8SHE4_SELML, D8T1B0_SELML, D8T5N1_SELML
Mixed, incl. Ribosomal protein S4, conserved site, and Ribosomal protein S5, eukaryotic/archaeal: D8QQ36_SELML, D8QXW6_SELML, D8REI3_SELML, D8RRX8_SELML, D8SF09_SELML
Mixed, incl. Acylneuraminate cytidylyltransferase, and UDP-3-O-acyl N-acetylglucosamine deacetylase: D8QSW6_SELML, D8R5P1_SELML, D8SD42_SELML, D8SH94_SELML, D8SHE4_SELML, D8T1B0_SELML, D8T5N1_SELML
Mixed, incl. Peptidase M23, and Transglycosylase SLT domain: D8QR27_SELML, D8QSX4_SELML, D8R248_SELML, D8R7V8_SELML, D8RG03_SELML, D8S2P4_SELML, D8SPF8_SELML, D8SPM3_SELML, D8SWZ6_SELML, D8T4B3_SELML
Transglycosylase SLT domain, and Peptidase M23: D8R248_SELML, D8R7V8_SELML, D8RG03_SELML, D8SPF8_SELML, D8SWZ6_SELML
GPI anchor metabolic process: D8QW55_SELML, D8QYT5_SELML, D8R2Q5_SELML, D8R445_SELML, D8RAC1_SELML, D8RAT7_SELML, D8RG09_SELML, D8RH74_SELML, D8RLB5_SELML, D8RMU0_SELML, D8RSZ3_SELML, D8RVV2_SELML, D8RYR7_SELML, D8S2Q6_SELML, D8SAR4_SELML, D8SHF0_SELML, D8SJU0_SELML, D8SP00_SELML, D8SPG4_SELML, D8SSE3_SELML, D8STA7_SELML, D8T5N8_SELML, D8T6F3_SELML, D8T6F4_SELML, D8T6F5_SELML, D8T6J6_SELML, D8T6J7_SELML, D8T6K1_SELML, D8T6K3_SELML, D8T6K4_SELML, D8T6Q8_SELML, D8TAD0_SELML, D8TEX6_SELML, D8TEX7_SELML, D8TEX8_SELML, D8TEX9_SELML, D8TEY0_SELML, D8TFB7_SELML
GPI anchor metabolic process: D8QW55_SELML, D8QYT5_SELML, D8R2Q5_SELML, D8R445_SELML, D8RAC1_SELML, D8RAT7_SELML, D8RG09_SELML, D8RH74_SELML, D8RMU0_SELML, D8RYR7_SELML, D8SAR4_SELML, D8SHF0_SELML, D8SP00_SELML, D8SPG4_SELML, D8SSE3_SELML, D8STA7_SELML, D8T5N8_SELML, D8T6F3_SELML, D8T6F4_SELML, D8T6F5_SELML, D8T6J6_SELML, D8T6J7_SELML, D8T6K1_SELML, D8T6K3_SELML, D8T6K4_SELML, D8T6Q8_SELML, D8TAD0_SELML, D8TEX6_SELML, D8TEX7_SELML, D8TEX8_SELML, D8TEX9_SELML, D8TEY0_SELML, D8TFB7_SELML
Glycosylphosphatidylinositol (GPI)-anchor biosynthesis, and GPI transamidase component PIG-T: D8QW55_SELML, D8QYT5_SELML, D8R2Q5_SELML, D8R445_SELML, D8RAC1_SELML, D8RAT7_SELML, D8RG09_SELML, D8RH74_SELML, D8RMU0_SELML, D8RYR7_SELML, D8SHF0_SELML, D8SP00_SELML, D8SPG4_SELML, D8SSE3_SELML, D8STA7_SELML, D8T6F3_SELML, D8T6F4_SELML, D8T6F5_SELML, D8T6J6_SELML, D8T6K4_SELML, D8T6Q8_SELML, D8TAD0_SELML, D8TEX6_SELML, D8TEX7_SELML, D8TEX8_SELML, D8TEX9_SELML, D8TEY0_SELML, D8TFB7_SELML
Glycosylphosphatidylinositol (GPI)-anchor biosynthesis: D8QYT5_SELML, D8R2Q5_SELML, D8R445_SELML, D8RAC1_SELML, D8RAT7_SELML, D8RG09_SELML, D8RH74_SELML, D8RMU0_SELML, D8RYR7_SELML, D8SP00_SELML, D8SPG4_SELML, D8SSE3_SELML, D8STA7_SELML, D8T6F3_SELML, D8T6F5_SELML, D8T6J6_SELML, D8TAD0_SELML, D8TEX6_SELML, D8TEX7_SELML, D8TEX8_SELML, D8TEX9_SELML, D8TEY0_SELML, D8TFB7_SELML
Glycosylphosphatidylinositol (GPI)-anchor biosynthesis: D8QYT5_SELML, D8R2Q5_SELML, D8RAC1_SELML, D8RAT7_SELML, D8RH74_SELML, D8RMU0_SELML, D8RYR7_SELML, D8SP00_SELML, D8SSE3_SELML, D8STA7_SELML, D8T6F3_SELML, D8T6F5_SELML, D8T6J6_SELML, D8TAD0_SELML, D8TEX6_SELML, D8TEX7_SELML, D8TEX8_SELML, D8TEY0_SELML
Glycosylphosphatidylinositol (GPI)-anchor biosynthesis: D8QYT5_SELML, D8R2Q5_SELML, D8RAC1_SELML, D8RMU0_SELML, D8RYR7_SELML, D8SP00_SELML, D8SSE3_SELML, D8STA7_SELML, D8T6F3_SELML, D8T6F5_SELML, D8T6J6_SELML, D8TAD0_SELML, D8TEY0_SELML
Protein localization to cell surface, and GPI transamidase component Gaa1: D8QYT5_SELML, D8R2Q5_SELML, D8RAC1_SELML, D8RMU0_SELML, D8SP00_SELML, D8SSE3_SELML, D8STA7_SELML, D8TAD0_SELML
GPI transamidase component PIG-T, and GPI anchor biosynthetic process: D8SAR4_SELML, D8T5N8_SELML, D8T6J7_SELML, D8T6K1_SELML, D8T6K3_SELML
Synthesis of glycosylphosphatidylinositol (GPI), and GPI-anchor biosynthesis: D8QN91_SELML, D8R2M7_SELML, PigA, D8R2Y0_SELML, D8R5L3_SELML, D8R6Y6_SELML, PIGM, D8RLD6_SELML, D8RRM7_SELML, D8RYJ4_SELML, D8RZE0_SELML, GT22A1, D8S1T4_SELML, GT76A1-1, D8SFD3_SELML, D8SHL4_SELML, D8ST80_SELML, D8T3K7_SELML, GT76A1-2, D8T5W5_SELML, D8T5X3_SELML, D8T654_SELML, D8T7U7_SELML, D8TEN4_SELML
Synthesis of glycosylphosphatidylinositol (GPI): D8QN91_SELML, PigA, D8R2Y0_SELML, D8R6Y6_SELML, PIGM, D8RLD6_SELML, D8RYJ4_SELML, D8RZE0_SELML, GT22A1, D8S1T4_SELML, GT76A1-1, D8SHL4_SELML, GT76A1-2, D8T5W5_SELML, D8T5X3_SELML, D8T654_SELML, D8T7U7_SELML, D8TEN4_SELML
Synthesis of glycosylphosphatidylinositol (GPI): D8QN91_SELML, PigA, D8R2Y0_SELML, D8R6Y6_SELML, D8RLD6_SELML, D8RYJ4_SELML, D8RZE0_SELML, D8S1T4_SELML, D8SHL4_SELML, D8T5W5_SELML, D8T5X3_SELML, D8TEN4_SELML
Phosphatidylinositol N-acetylglucosaminyltransferase activity, and N-acetylglucosaminyl transferase component (Gpi1): D8QN91_SELML, PigA, D8R6Y6_SELML, D8RZE0_SELML, D8T5W5_SELML, D8T5X3_SELML, D8TEN4_SELML
Glycolipid mannosyltransferase activity, and GPI ethanolamine phosphate transferase 1: PIGM, GT22A1, GT76A1-1, GT76A1-2, D8T654_SELML, D8T7U7_SELML
Mixed, incl. Ribosomal protein S10, conserved site, and Ribosomal protein S12, bacterial-type: D8QSD4_SELML, D8QWI2_SELML, D8RCD2_SELML, D8REL6_SELML, D8RLJ5_SELML, D8RLW3_SELML, D8RMW8_SELML, D8SJW8_SELML, D8SVC4_SELML, D8TFH4_SELML
dTTP diphosphatase activity, and Lipase-like: D8RQX9_SELML, D8RQY0_SELML, D8RQY1_SELML, D8RTL5_SELML, D8S267_SELML, D8S3F1_SELML, D8S717_SELML, D8SYU0_SELML, D8T5J7_SELML, D8TD39_SELML
Lipase-like, and Sulfatase: D8RQX9_SELML, D8RTL5_SELML, D8S267_SELML, D8SYU0_SELML, D8T5J7_SELML
NDRG, and Ligand-gated ion channel: D8QNP3_SELML, SF21-1, SF21-2, D8RFT5_SELML, D8SP89_SELML
Mixed, incl. Ribosomal protein S12, bacterial-type, and Ribosomal protein S14: D8QSD4_SELML, D8RCD2_SELML, D8RLJ5_SELML, D8RLW3_SELML, D8RMW8_SELML
Alanine transport, and Polyamine transmembrane transport: D8QPG2_SELML, NIA7-1, D8QSS9_SELML, D8QWW7_SELML, D8QWW8_SELML, D8QWW9_SELML, D8R0H5_SELML, D8R207_SELML, D8R6J8_SELML, D8R9C9_SELML, D8RL04_SELML, LAT2-2, LAT3-1, D8S4E8_SELML, LAT1-2, LAT3-2, D8SL16_SELML, LAT1-1, D8ST59_SELML, D8TAJ6_SELML, LAT2-1
Amino acid/polyamine transporter I: D8QPG2_SELML, NIA7-1, D8QSS9_SELML, D8QWW7_SELML, D8R0H5_SELML, D8R207_SELML, D8R6J8_SELML, D8R9C9_SELML, D8RL04_SELML, LAT2-2, LAT3-1, LAT1-2, LAT3-2, LAT1-1, D8TAJ6_SELML, LAT2-1
Polyamine transmembrane transport, and Dimethylarginine dimethylaminohydrolase: D8QPG2_SELML, NIA7-1, D8R0H5_SELML, D8R6J8_SELML, LAT2-2, LAT3-1, LAT1-2, LAT3-2, LAT1-1, LAT2-1
Polyamine transmembrane transport: D8R0H5_SELML, LAT2-2, LAT3-1, LAT1-2, LAT2-1
Alanine transport: D8QSS9_SELML, D8R207_SELML, D8R9C9_SELML, D8RL04_SELML, D8TAJ6_SELML
Mixed, incl. Indigoidine synthase A-like, and Beta-galactosidase, beta-sandwich domain: D8QP49_SELML, D8QTA9_SELML, D8QWK1_SELML, D8QX69_SELML, D8QXE4_SELML, D8R0Y5_SELML, D8RA69_SELML, D8RB85_SELML, D8RE80_SELML, D8RK70_SELML, D8RNV7_SELML, D8RP78_SELML, D8RP89_SELML, D8RP96_SELML, D8RPA0_SELML, D8RPS3_SELML, D8RSG0_SELML, D8RUD2_SELML, D8RUX0_SELML, D8RUX7_SELML, D8RWN0_SELML, D8RYE4_SELML, D8RZ11_SELML, D8RZU7_SELML, D8S0Y9_SELML, D8S153_SELML, D8S2X5_SELML, D8S587_SELML, D8S654_SELML, D8S690_SELML, D8SC13_SELML, D8SCJ8_SELML, D8SE41_SELML, D8SGS1_SELML, D8SIX7_SELML, D8SLY7_SELML, D8SLZ8_SELML, D8SPT2_SELML, D8SQ26_SELML, D8SSZ4_SELML, D8STV0_SELML, D8SV57_SELML, D8SZW9_SELML, D8T0J8_SELML, D8T6N6_SELML, D8TAQ7_SELML, D8TER1_SELML, D8TF94_SELML
Mixed, incl. Beta-galactosidase, beta-sandwich domain, and Lactose permease-like: D8QP49_SELML, D8QTA9_SELML, D8QWK1_SELML, D8QX69_SELML, D8QXE4_SELML, D8R0Y5_SELML, D8RNV7_SELML, D8RPS3_SELML, D8RSG0_SELML, D8RUD2_SELML, D8RZ11_SELML, D8RZU7_SELML, D8S0Y9_SELML, D8S153_SELML, D8S2X5_SELML, D8S587_SELML, D8SC13_SELML, D8SE41_SELML, D8SIX7_SELML, D8SPT2_SELML, D8SQ26_SELML, D8SV57_SELML, D8SZW9_SELML, D8T0J8_SELML, D8T6N6_SELML, D8TAQ7_SELML, D8TER1_SELML, D8TF94_SELML
